MapMan bin: Carbohydrate metabolism > nucleotide sugar biosynthesis > UDP-D-galacturonic acid biosynthesis
Species: Lolium perenne
Database: MapMan bin assignment (PLAZA 5.0)
Identifier: 3.13.4
Parent bin: Carbohydrate metabolism > nucleotide sugar biosynthesis
Child terms with annotated genes: Carbohydrate metabolism > nucleotide sugar biosynthesis > UDP-D-galacturonic acid biosynthesis > UDP-D-glucuronic acid 4-epimerase (5); Carbohydrate metabolism > nucleotide sugar biosynthesis > UDP-D-galacturonic acid biosynthesis > salvage biosynthesis (1)

Carbohydrate metabolism > nucleotide sugar biosynthesis > UDP-D-galacturonic acid biosynthesis > UDP-D-glucuronic acid 4-epimerase (5):
- V3.Lp_chr7_0.1G1622
- V3.Lp_chr6_0G18232
- V3.Lp_chr7_0.1G3978
- V3.Lp_chr5_0G16014
- V3.Lp_chr4_0G23220

Carbohydrate metabolism > nucleotide sugar biosynthesis > UDP-D-galacturonic acid biosynthesis > salvage biosynthesis (1):
V3.Lp_chr2_0G20782
